Pathway: Glycerophospholipid metabolism - Sporomusa acidovorans
KEGG pathway sacv00564
Organism: Sporomusa acidovorans (Prokaryotes > Bacteria > other Bacillota > Sporomusa)
The steps and any description are KEGG's general ones. This genome's genes are matched to them by orthology.
Only part of this genome's gene assignments is listed here.
Class: Metabolism > Lipid metabolism

## Reactions
Phosphatidylserine => Phosphatidylethanolamine. Phosphatidylserine <=> Phosphatidylethanolamine + CO2 (R02055, EC 4.1.1.65). Catalysed by phosphatidylserine decarboxylase: psd_1 (SPACI_027500), psd_2 (SPACI_034840).
sn-Glycerol 3-phosphate <=> Glycerone phosphate. sn-Glycerol 3-phosphate + NAD+ <=> Glycerone phosphate + NADH + H+ (R00842, EC 1.1.1.94). Catalysed by glycerol-3-phosphate dehydrogenase (NAD(P)+): gpsA (SPACI_028580).
sn-Glycerol 3-phosphate <=> Glycerone phosphate. sn-Glycerol 3-phosphate + NADP+ <=> Glycerone phosphate + NADPH + H+ (R00844, EC 1.1.1.94). Catalysed by glycerol-3-phosphate dehydrogenase (NAD(P)+): gpsA.
sn-Glycerol 3-phosphate <=> Glycerone phosphate. sn-Glycerol 3-phosphate + FAD <=> Glycerone phosphate + FADH2 (R00848, EC 1.1.5.3). Catalysed by glycerol-3-phosphate dehydrogenase: glpA (SPACI_006110), lhgD (SPACI_037300); glycerol-3-phosphate dehydrogenase subunit B: glpB (SPACI_006150).
sn-Glycerol 3-phosphate => 1-Acyl-sn-glycerol 3-phosphate. Acyl phosphate + sn-Glycerol 3-phosphate <=> 1-Acyl-sn-glycerol 3-phosphate + Orthophosphate (R12241, EC 2.3.1.275). Catalysed by acyl phosphate:glycerol-3-phosphate acyltransferase: plsY (SPACI_028590).
Ethanolamine <=> Acetaldehyde. Ethanolamine <=> Acetaldehyde + Ammonia (R00749, EC 4.3.1.7). Catalysed by ethanolamine ammonia-lyase large subunit: eutB_1 (SPACI_043970), eutB_2 (SPACI_046170), eutB_3 (SPACI_053240); ethanolamine ammonia-lyase small subunit: eutC_1 (SPACI_043960), eutC_2 (SPACI_046160), eutC_3 (SPACI_053230).
2-Acyl-sn-glycero-3-phosphoethanolamine => Phosphatidylethanolamine. Acyl-[acyl-carrier protein] + 2-Acyl-sn-glycero-3-phosphoethanolamine <=> Acyl-carrier protein + Phosphatidylethanolamine (R04864, EC 2.3.1.40). Catalysed by acyl-[acyl-carrier-protein]-phospholipid O-acyltransferase / long-chain-fatty-acid--[acyl-carrier-protein] ligase: aas (SPACI_006890).

## Modules complete in this genome
Phosphatidylethanolamine (PE) biosynthesis, PA => PS => PE (M00093)
